oleate biosynthesis I (plants)

Organism: Rosa multiflora
Source: RmultifloraCyc enzyme list, placed on PMN pathways by enzyme name (computationally predicted pathway/genome database)

Reaction steps:
1. a stearoyl-[acp] + 2 reduced ferredoxin [iron-sulfur] cluster + dioxygen + 2 H+ => an oleoyl-[acp] + 2 oxidized ferredoxin [iron-sulfur] cluster + 2 H2O (EC 1.14.19.2; RXN-7903)
   enzyme: stearoyl-[acyl-carrier-protein] 9-desaturase, encoded by RMU_SSC0000473.1_G000018, RMU_SSC0000473.1_G000020, RMU_SC0016148.1_G000002, RMU_SC0006244.1_G000002, RMU_SC0006244.1_G000035, RMU_SC0001200.1_G000011, RMU_SC0003223.1_G000001, RMU_CO8293057.1_G000001, RMU_CO8451205.1_G000001
2. an oleoyl-[acp] + H2O => a soluble [acyl-carrier protein] + oleate + H+ (EC 3.1.2.14; 3.1.2.14-RXN)
   enzyme: Oleoyl-[acyl-carrier-protein] hydrolase, encoded by RMU_SC0000352.1_G000027, RMU_SC0000352.1_G000028, RMU_SC0000665.1_G000007, RMU_SC0023266.1_G000002, RMU_SC0001924.1_G000022, RMU_SC0003778.1_G000013
3. oleate + coenzyme A + ATP => oleoyl-CoA + AMP + diphosphate (EC 6.2.1.3; RXN-9644)
   enzyme: acyl-CoA synthetase, encoded by RMU_SC0015236.1_G000003, RMU_SC0015236.1_G000004, RMU_SC0005816.1_G000036, RMU_SC0005856.1_G000028, RMU_SC0005856.1_G000035, RMU_SC0000596.1_G000052, RMU_SC0028652.1_G000009, RMU_SC0028652.1_G000010, RMU_SC0028670.1_G000001, RMU_SC0028671.1_G000001, RMU_SC0007372.1_G000004, RMU_SC0031142.1_G000001, RMU_SC0001792.1_G000009, RMU_SC0001833.1_G000009, RMU_SC0036063.1_G000001, RMU_SC0039592.1_G000001, RMU_SC0002169.1_G000001, RMU_SC0002169.1_G000003, RMU_SC0007986.1_G000001, RMU_SC0008218.1_G000002, RMU_SC0002712.1_G000001, RMU_SC0002712.1_G000016, RMU_CO8100376.1_G000001, RMU_SC0003417.1_G000001, RMU_SC0003487.1_G000003, RMU_SC0003487.1_G000007, RMU_CO8233439.1_G000001, RMU_CO8272995.1_G000001, RMU_SC0010214.1_G000001, RMU_CO8313283.1_G000002, RMU_SC0004766.1_G000001, RMU_SC0011953.1_G000003, RMU_SC0011953.1_G000015, RMU_SSC0000157.1_G000004, RMU_SC0005237.1_G000021, RMU_SSC0000359.1_G000047, RMU_SSC0000359.1_G000054, RMU_SSC0000359.1_G000058, RMU_SSC0000359.1_G000060, RMU_CO8427559.1_G000001

Genes (55): RMU_SSC0000473.1_G000018, RMU_SSC0000473.1_G000020, RMU_SC0016148.1_G000002, RMU_SC0006244.1_G000002, RMU_SC0006244.1_G000035, RMU_SC0001200.1_G000011, RMU_SC0003223.1_G000001, RMU_CO8293057.1_G000001, RMU_CO8451205.1_G000001, RMU_SC0000352.1_G000027, RMU_SC0000352.1_G000028, RMU_SC0000665.1_G000007, RMU_SC0023266.1_G000002, RMU_SC0001924.1_G000022, RMU_SC0003778.1_G000013, RMU_SC0015236.1_G000003, RMU_SC0015236.1_G000004, RMU_SC0005816.1_G000036, RMU_SC0005856.1_G000028, RMU_SC0005856.1_G000035, RMU_SC0000596.1_G000052, RMU_SC0028652.1_G000009, RMU_SC0028652.1_G000010, RMU_SC0028670.1_G000001, RMU_SC0028671.1_G000001, RMU_SC0007372.1_G000004, RMU_SC0031142.1_G000001, RMU_SC0001792.1_G000009, RMU_SC0001833.1_G000009, RMU_SC0036063.1_G000001, RMU_SC0039592.1_G000001, RMU_SC0002169.1_G000001, RMU_SC0002169.1_G000003, RMU_SC0007986.1_G000001, RMU_SC0008218.1_G000002, RMU_SC0002712.1_G000001, RMU_SC0002712.1_G000016, RMU_CO8100376.1_G000001, RMU_SC0003417.1_G000001, RMU_SC0003487.1_G000003, RMU_SC0003487.1_G000007, RMU_CO8233439.1_G000001, RMU_CO8272995.1_G000001, RMU_SC0010214.1_G000001, RMU_CO8313283.1_G000002, RMU_SC0004766.1_G000001, RMU_SC0011953.1_G000003, RMU_SC0011953.1_G000015, RMU_SSC0000157.1_G000004, RMU_SC0005237.1_G000021, RMU_SSC0000359.1_G000047, RMU_SSC0000359.1_G000054, RMU_SSC0000359.1_G000058, RMU_SSC0000359.1_G000060, RMU_CO8427559.1_G000001

Identifier: PWY-5147
Synonyms: stearoyl-ACP desaturation pathway
Pathway class: Oleate Biosynthesis
Part of: superpathway of fatty acid biosynthesis II (plant)
Linked pathways: a stearoyl-[acp] -> stearate biosynthesis II (bacteria and plants)
Evidence in the reference record: computational

Summary (from the reference record of this pathway):
In most plants, the primary products of the fatty acid biosynthesis pathway (fatty acid elongation -- saturated) are palmitoyl-ACP (16:0-ACP) and stearoyl-ACP (18:0-ACP) which give rise to the two commonly found saturated fatty acids palmitate (16:0) and stearate (18:0) respectively. In addition to saturated fatty acids, plants also produce a large amount of unsaturated fatty acids such as 16:1, 16:2, 16:3, 18:1, 18:2, and 18:3. Stearoyl-ACP desaturase (a delta9 desaturase) is ubiquitous to plants. It introduces the first double bond to stearoyl-ACP in generating oleoyl-ACP (18:1-ACP) which gives rise to oleate (18:1), the most common mono-unsaturated fatty acid. After free oleate and palmitate have been incorporated into lipids, additional double bounds are inserted to give rise to 16:1, 16:2, 16:3, 18:2, and 18:3 unsaturated fatty acids (glycolipid desaturation, phospholipid desaturation).
